Pyrimidine metabolism - Procambarus clarkii (red swamp crayfish)
KEGG pathway pcla00240
Organism: Procambarus clarkii (red swamp crayfish) (Eukaryotes > Animals > other Arthropods > Crustaceans)
The steps and any description are KEGG's general ones. This genome's genes are matched to them by orthology.
Class: Metabolism > Nucleotide metabolism

[Pyrimidine degradation, uracil => beta-alanine, thymine => 3-aminoisobutanoate (module M00046, complete in this genome)]
Step 1: Uracil <=> 5,6-Dihydrouracil. 5,6-Dihydrouracil + NADP+ <=> Uracil + NADPH + H+ (R00978, EC 1.3.1.2). Catalysed by dihydropyrimidine dehydrogenase (NADP+): su(r) (123771880).
Step 2: 5,6-Dihydrouracil <=> 3-Ureidopropionate. 5,6-Dihydrouracil + H2O <=> 3-Ureidopropionate (R02269, EC 3.5.2.2). Catalysed by dihydropyrimidinase: CRMP (123757814).
Step 3: 3-Ureidopropionate => beta-Alanine. 3-Ureidopropionate + H2O <=> beta-Alanine + CO2 + Ammonia (R00905, EC 3.5.1.6). Catalysed by beta-ureidopropionase: 123756765, pyd3 (123756766).
Step 4: New starting compound: Thymine <=> (R)-5,6-Dihydrothymine. (R)-5,6-Dihydrothymine + NADP+ <=> Thymine + NADPH + H+ (R01415, EC 1.3.1.2). Catalysed by dihydropyrimidine dehydrogenase (NADP+): su(r).
Step 5: (R)-5,6-Dihydrothymine <=> (R)-3-Ureidoisobutyrate. (R)-5,6-Dihydrothymine + H2O <=> (R)-3-Ureidoisobutyrate (R03055, EC 3.5.2.2). Catalysed by dihydropyrimidinase: CRMP.
Step 6: (R)-3-Ureidoisobutyrate => (R)-3-Amino-2-methylpropanoate. (R)-3-Ureidoisobutyrate + H2O <=> (R)-3-Amino-2-methylpropanoate + CO2 + Ammonia (R04666, EC 3.5.1.6). Catalysed by beta-ureidopropionase: 123756765, pyd3.

[Pyrimidine ribonucleotide biosynthesis, UMP => UDP/UTP,CDP/CTP (module M00052, complete in this genome)]
Step 1: UMP <=> UDP. ATP + UMP <=> ADP + UDP (R00158, EC 2.7.4.14). Catalysed by UMP-CMP kinase: Cmpk (123749956).
Step 2: UDP <=> UTP. ATP + UDP <=> ADP + UTP (R00156, EC 2.7.4.6). Catalysed by nucleoside-diphosphate kinase: awd (123754037), nmdyn-D7 (123761295), 123767123.
Step 3: UTP => CTP. ATP + UTP + Ammonia <=> ADP + Orthophosphate + CTP (R00571, EC 6.3.4.2). Catalysed by CTP synthase: Ctps (123767139). Alternatively: ATP + UTP + L-Glutamine + H2O <=> ADP + Orthophosphate + CTP + L-Glutamate (R00573, EC 6.3.4.2). Catalysed by CTP synthase: Ctps.
Step 4: CTP <=> CDP. ATP + CDP <=> ADP + CTP (R00570, EC 2.7.4.6). Catalysed by nucleoside-diphosphate kinase: awd, nmdyn-D7, 123767123.

[Pyrimidine deoxyribonucleotide biosynthesis, UDP => dTTP (module M00938, complete in this genome)]
Step 1: UDP => dUDP. dUDP + Thioredoxin disulfide + H2O <=> Thioredoxin + UDP (R02018, EC 1.17.4.1). Catalysed by ribonucleoside-diphosphate reductase subunit M1: 123745558.
Step 2: dUDP <=> dUTP. ATP + dUDP <=> ADP + dUTP (R02331, EC 2.7.4.6). Catalysed by nucleoside-diphosphate kinase: awd, nmdyn-D7, 123767123.
Step 3: dUTP => dUMP. dUTP + H2O <=> dUMP + Diphosphate (R02100, EC 3.6.1.23). Catalysed by dUTP diphosphatase: dUTPase (123773972).
Step 4: dUMP => dTMP. Reaction R02101 or R06613. No gene is listed for this step.
Step 5: dTMP => dTDP. ATP + dTMP <=> ADP + dTDP (R02094, EC 2.7.4.9). Catalysed by dTMP kinase: 123764650.
Step 6: dTDP <=> dTTP. ATP + dTDP <=> ADP + dTTP (R02093, EC 2.7.4.6). Catalysed by nucleoside-diphosphate kinase: awd, nmdyn-D7, 123767123.

[De novo pyrimidine biosynthesis, glutamine (+ PRPP) => UMP (module M00051, partly present)]
Step 1: L-Glutamine => Carbamoyl phosphate. 2 ATP + L-Glutamine + HCO3- + H2O <=> 2 ADP + Orthophosphate + L-Glutamate + Carbamoyl phosphate (R00575, EC 6.3.5.5). Catalysed by carbamoyl-phosphate synthase / aspartate carbamoyltransferase / dihydroorotase: r (123768968).
Step 2: Carbamoyl phosphate => N-Carbamoyl-L-aspartate. Carbamoyl phosphate + L-Aspartate <=> Orthophosphate + N-Carbamoyl-L-aspartate (R01397, EC 2.1.3.2). Catalysed by carbamoyl-phosphate synthase / aspartate carbamoyltransferase / dihydroorotase: r.
Step 3: N-Carbamoyl-L-aspartate <=> (S)-Dihydroorotate. (S)-Dihydroorotate + H2O <=> N-Carbamoyl-L-aspartate (R01993, EC 3.5.2.3). Catalysed by carbamoyl-phosphate synthase / aspartate carbamoyltransferase / dihydroorotase: r.
Step 4: (S)-Dihydroorotate <=> Orotate. (S)-Dihydroorotate + Quinone <=> Orotate + Hydroquinone (R01868, EC 1.3.5.2). Catalysed by dihydroorotate dehydrogenase: 123764931, Dhod (123765004).
Step 5: Orotate + 5-Phospho-alpha-D-ribose 1-diphosphate <=> Orotidine 5'-phosphate. Orotidine 5'-phosphate + Diphosphate <=> Orotate + 5-Phospho-alpha-D-ribose 1-diphosphate (R01870, EC 2.4.2.10). Catalysed by uridine monophosphate synthetase: r-l (123767700).
Step 6: Orotidine 5'-phosphate => UMP. Orotidine 5'-phosphate <=> UMP + CO2 (R00965, EC 4.1.1.23). Catalysed by uridine monophosphate synthetase: r-l.

[Deoxyribonucleotide biosynthesis, ADP/GDP/CDP/UDP => dATP/dGTP/dCTP/dUTP (module M00053, partly present)]
Step 1: ADP => dADP. dADP + Thioredoxin disulfide + H2O <=> Thioredoxin + ADP (R02017, EC 1.17.4.1). Catalysed by ribonucleoside-diphosphate reductase subunit M1: 123745558.
Step 2: dADP => dATP. ATP + dADP <=> ADP + dATP (R01137, EC 2.7.4.6). Catalysed by nucleoside-diphosphate kinase: awd, nmdyn-D7, 123767123.
Step 3: New starting compound: GDP => dGDP. dGDP + Thioredoxin disulfide + H2O <=> GDP + Thioredoxin (R02019, EC 1.17.4.1). Catalysed by ribonucleoside-diphosphate reductase subunit M1: 123745558.
Step 4: dGDP => dGTP. ATP + dGDP <=> ADP + dGTP (R01857, EC 2.7.4.6). Catalysed by nucleoside-diphosphate kinase: awd, nmdyn-D7, 123767123.
Step 5: New starting compound: CDP => dCDP. dCDP + Thioredoxin disulfide + H2O <=> Thioredoxin + CDP (R02024, EC 1.17.4.1). Catalysed by ribonucleoside-diphosphate reductase subunit M1: 123745558.
Step 6: dCDP <=> dCTP. ATP + dCDP <=> ADP + dCTP (R02326, EC 2.7.4.6). Catalysed by nucleoside-diphosphate kinase: awd, nmdyn-D7, 123767123.
Step 7: New starting compound: UDP => dUDP. Reaction R02018 (123745558), as in step 1 of module M00938.
Step 8: dUDP <=> dUTP. Reaction R02331 (awd, nmdyn-D7, 123767123), as in step 2 of module M00938.

[Further reactions]
- UMP => Uridine. UMP + H2O <=> Uridine + Orthophosphate (R00963, EC 3.1.3.5). Catalysed by 5'-nucleotidase: 123745619, 138356256.
- Uridine => UMP. ATP + Uridine <=> ADP + UMP (R00964, EC 2.7.1.48). Catalysed by uridine kinase: Uck (123759594), l(2)k01209 (123774908).
- Uridine => UMP. UTP + Uridine <=> UDP + UMP (R00967). Catalysed by uridine kinase: Uck, l(2)k01209.
- Uridine => UMP. GTP + Uridine <=> GDP + UMP (R00968, EC 2.7.1.48). Catalysed by uridine kinase: Uck, l(2)k01209.
- Uridine => UMP. ITP + Uridine <=> IDP + UMP (R00970). Catalysed by uridine kinase: Uck, l(2)k01209.
- Uridine <=> Uracil. Uridine + Orthophosphate <=> Uracil + alpha-D-Ribose 1-phosphate (R01876, EC 2.4.2.3). Catalysed by uridine phosphorylase: 123762660.
- Uridine => UMP. dGTP + Uridine <=> dGDP + UMP (R01880). Catalysed by uridine kinase: Uck, l(2)k01209.
- Uridine => UMP. dTTP + Uridine <=> dTDP + UMP (R02097). Catalysed by uridine kinase: Uck, l(2)k01209.
- Uridine => UMP. dCTP + Uridine <=> dCDP + UMP (R02327). Catalysed by uridine kinase: Uck, l(2)k01209.
- Uridine => UMP. dUTP + Uridine <=> dUDP + UMP (R02332). Catalysed by uridine kinase: Uck, l(2)k01209.
- UDP => UMP. UDP + H2O <=> UMP + Orthophosphate (R00155, EC 3.6.1.6). Catalysed by ectonucleoside triphosphate diphosphohydrolase 5/6: 123767745; soluble calcium-activated nucleotidase 1: 123773869.
- dUMP => dUDP. ATP + dUMP <=> ADP + dUDP (R02098, EC 2.7.4.9). Catalysed by dTMP kinase: 123764650.
- dUMP => Deoxyuridine. dUMP + H2O <=> Deoxyuridine + Orthophosphate (R02102, EC 3.1.3.5, 3.1.3.89). Catalysed by 5'-deoxynucleotidase: 138366227; 5'-nucleotidase: 123745619, 138356256.
- Deoxyuridine => dUMP. ATP + Deoxyuridine <=> ADP + dUMP (R02099, EC 2.7.1.21). Catalysed by thymidine kinase: 123757193, 123763999.
- Deoxyuridine <=> Uracil. Deoxyuridine + Orthophosphate <=> Uracil + 2-Deoxy-D-ribose 1-phosphate (R02484, EC 2.4.2.3, 2.4.2.4). Catalysed by uridine phosphorylase: 123762660; thymidine phosphorylase: 123745312.
- dTMP => Thymidine. dTMP + H2O <=> Thymidine + Orthophosphate (R01569, EC 3.1.3.5, 3.1.3.89). Catalysed by 5'-deoxynucleotidase: 138366227; 5'-nucleotidase: 123745619, 138356256.
- Thymidine => dTMP. ATP + Thymidine <=> ADP + dTMP (R01567, EC 2.7.1.21). Catalysed by thymidine kinase: 123757193, 123763999.
- Thymidine <=> Thymine + 2-Deoxy-D-ribose 1-phosphate. Thymidine + Orthophosphate <=> Thymine + 2-Deoxy-D-ribose 1-phosphate (R01570, EC 2.4.2.4). Catalysed by thymidine phosphorylase: 123745312.
- dTTP => dTMP. dTTP + H2O <=> dTMP + Diphosphate (R11323, EC 3.6.1.9). Catalysed by ectonucleotide pyrophosphatase/phosphodiesterase family member 1/3: 123758815, 123772503, 123772504, 123774946, 123775058, 123775343, 123775344, 138356100.
- UTP => UMP. UTP + H2O <=> UMP + Diphosphate (R00662, EC 3.6.1.9). Catalysed by ectonucleotide pyrophosphatase/phosphodiesterase family member 1/3: 123758815, 123772503, 123772504, 123774946, 123775058, 123775343, 123775344, 138356100.
- CTP => CMP. CTP + H2O <=> CMP + Diphosphate (R00515, EC 3.6.1.9). Catalysed by ectonucleotide pyrophosphatase/phosphodiesterase family member 1/3: 123758815, 123772503, 123772504, 123774946, 123775058, 123775343, 123775344, 138356100.
- Cytidine => CMP. ATP + Cytidine <=> ADP + CMP (R00513, EC 2.7.1.48). Catalysed by uridine kinase: Uck, l(2)k01209.
- CMP => Cytidine. CMP + H2O <=> Cytidine + Orthophosphate (R00511, EC 3.1.3.5, 3.1.3.91). Catalysed by 5'-nucleotidase: 123745619, 138356256; 7-methylguanosine nucleotidase: cN-IIIB (123747060).
- Cytidine => CMP. UTP + Cytidine <=> UDP + CMP (R00516). Catalysed by uridine kinase: Uck, l(2)k01209.
- CMP <=> CDP. ATP + CMP <=> ADP + CDP (R00512, EC 2.7.4.14). Catalysed by UMP-CMP kinase: Cmpk.
- dCTP => dCMP. dCTP + H2O <=> dCMP + Diphosphate (R01668, EC 3.6.1.12). Catalysed by dCTP diphosphatase: 138363454.
- dCMP => dUMP. dCMP + H2O <=> dUMP + Ammonia (R01663, EC 3.5.4.12). Catalysed by dCMP deaminase: 138362250.
- dCMP => Deoxycytidine. dCMP + H2O <=> Deoxycytidine + Orthophosphate (R01664, EC 3.1.3.5, 3.1.3.89). Catalysed by 5'-deoxynucleotidase: 138366227; 5'-nucleotidase: 123745619, 138356256.
- dCMP <=> dCDP. ATP + dCMP <=> ADP + dCDP (R01665, EC 2.7.4.14). Catalysed by UMP-CMP kinase: Cmpk.
- 2'-Deoxy-5-hydroxymethylcytidine-5'-diphosphate => 2'-Deoxy-5-hydroxymethylcytidine-5'-triphosphate. 2'-Deoxy-5-hydroxymethylcytidine-5'-diphosphate + ATP <=> 2'-Deoxy-5-hydroxymethylcytidine-5'-triphosphate + ADP (R00139, EC 2.7.4.6). Catalysed by nucleoside-diphosphate kinase: awd, nmdyn-D7, 123767123.
- Deoxycytidine => Deoxyuridine. Deoxycytidine + H2O <=> Deoxyuridine + Ammonia (R02485, EC 3.5.4.5). Catalysed by cytidine deaminase: 123760002.
- Cytidine => CMP. GTP + Cytidine <=> GDP + CMP (R00517, EC 2.7.1.48). Catalysed by uridine kinase: Uck, l(2)k01209.
- Cytidine => CMP. dATP + Cytidine <=> dADP + CMP (R01548). Catalysed by uridine kinase: Uck, l(2)k01209.
- Cytidine => Uridine. Cytidine + H2O <=> Uridine + Ammonia (R01878, EC 3.5.4.5). Catalysed by cytidine deaminase: 123760002.
- Cytidine => CMP. dGTP + Cytidine <=> dGDP + CMP (R02091). Catalysed by uridine kinase: Uck, l(2)k01209.
- Cytidine => CMP. dCTP + Cytidine <=> dCDP + CMP (R02371). Catalysed by uridine kinase: Uck, l(2)k01209.
- Cytidine => CMP. dUTP + Cytidine <=> dUDP + CMP (R02372). Catalysed by uridine kinase: Uck, l(2)k01209.
- P1,P4-Bis(5'-uridyl) tetraphosphate => UTP. P1,P4-Bis(5'-uridyl) tetraphosphate + H2O <=> UTP + UMP (R00969, EC 3.6.1.17). Catalysed by bis(5'-nucleosidyl)-tetraphosphatase: Datp (123769815).

[Modules complete in this genome]
- Pyrimidine degradation, uracil => beta-alanine, thymine => 3-aminoisobutanoate (M00046)
- Pyrimidine ribonucleotide biosynthesis, UMP => UDP/UTP,CDP/CTP (M00052)
- Pyrimidine deoxyribonucleotide biosynthesis, UDP => dTTP (M00938)
